MapMan bin: Cytoskeleton organisation > actin and tubulin folding > CCT chaperonin folding complex > subunit epsilon (CCT5)
Species: Erigeron canadensis
Database: MapMan bin assignment (PLAZA 5.0)
Identifier: 20.3.1.5
Parent bin: Cytoskeleton organisation > actin and tubulin folding > CCT chaperonin folding complex

Genes assigned to this bin (1):
- ECA234G0587
